# Multi-process regulation > RAM (Regulation of Ace2 and Morphogenesis) signalling

Organism: Helianthus annuus
Source: MapMan bin assignment (PLAZA 5.0)

Multi-process regulation > RAM (Regulation of Ace2 and Morphogenesis) signalling > protein kinase component (NDR) (7):
HanXRQChr03g0091511, HanXRQChr04g0108651, HanXRQChr09g0267571, HanXRQChr10g0280831, HanXRQChr10g0309771, HanXRQChr13g0421211, HanXRQChr13g0421441

Multi-process regulation > RAM (Regulation of Ace2 and Morphogenesis) signalling > NDR-activator component (MOB1/2) (6):
HanXRQChr06g0172821 HanXRQChr06g0178311 HanXRQChr11g0353471 HanXRQChr12g0362791 HanXRQChr14g0458681 HanXRQChr17g0537381

Multi-process regulation > RAM (Regulation of Ace2 and Morphogenesis) signalling > protein kinase component (SIK1) (1):
HanXRQChr12g0363161

Multi-process regulation > RAM (Regulation of Ace2 and Morphogenesis) signalling > scaffold component (MO25) (6):
HanXRQChr05g0129091, HanXRQChr11g0325841, HanXRQChr03g0075771, HanXRQChr10g0306741, HanXRQChr10g0306401, HanXRQChr17g0546161

Multi-process regulation > RAM (Regulation of Ace2 and Morphogenesis) signalling > scaffold component (FRY) (3):
HanXRQChr14g0447961 HanXRQChr15g0464911 HanXRQChr15g0489851

Identifier: 27.12
Parent bin: Multi-process regulation
Child terms with annotated genes: Multi-process regulation > RAM (Regulation of Ace2 and Morphogenesis) signalling > protein kinase component (NDR) (7); Multi-process regulation > RAM (Regulation of Ace2 and Morphogenesis) signalling > NDR-activator component (MOB1/2) (6); Multi-process regulation > RAM (Regulation of Ace2 and Morphogenesis) signalling > protein kinase component (SIK1) (1); Multi-process regulation > RAM (Regulation of Ace2 and Morphogenesis) signalling > scaffold component (MO25) (6); Multi-process regulation > RAM (Regulation of Ace2 and Morphogenesis) signalling > scaffold component (FRY) (3)
